Organism: Halomicrobium mukohataei DSM 12286, genome GCF_000023965.1 (Euryarchaeota); 1 of 1 orthologous groups of one pathway present.

- Eda, 2-keto-3-deoxy-6-phosphogluconate aldolase (COG0800; EC 4.1.2.14): HMUK_RS05830 (WP_015762196.1, 216 aa)
  2-dehydro-3-deoxy-6-phospho-D-gluconate = D-glyceraldehyde 3-phosphate + pyruvate

Pathway or system: Entner-Doudoroff pathway.
